Organism: Canis familiaris

Inferred computationally, by protein orthology, from the curated human pathway; names of forms and residue numbers follow that pathway's proteins.

Steps in order:

Step 1. XPC binds RAD23 and CETN2
RAD23 + XPC + CETN2 => XPC:RAD23:CETN2
Takes place in: nucleoplasm
Where:
  RAD23 = any of RAD23B, RAD23A
  XPC:RAD23:CETN2 = complex of RAD23, XPC, CETN2
References, PMID: 11279143, 12815074, 8168482, 15964821
Next: step 2

Step 2. XPC:RAD23:CETN2 and UV-DDB bind distorted dsDNA site
UV-DDB:COP9 Signalosome + XPC:RAD23:CETN2 + Distorted dsDNA => XPC:RAD23:CETN2:Distorted dsDNA:UV-DDB + COP9 signalosome
Takes place in: nucleoplasm
Activators (+): INO80 complex
Where:
  UV-DDB:COP9 Signalosome = complex of COP9 signalosome, UV-DDB
  COP9 signalosome = complex of Ghost homologue of COPS4, COPS8, COPS2, COPS3, COPS5(2-334), COPS7, COPS6, GPS1
  COPS7 = any of COPS7A, COPS7B
  UV-DDB = complex of CUL4, DDB1:DDB2, RBX1
  CUL4 = any of CUL4A, CUL4B
  DDB1:DDB2 = complex of DDB1, DDB2
  XPC:RAD23:CETN2:Distorted dsDNA:UV-DDB = complex of XPC:RAD23:CETN2, UV-DDB, Distorted dsDNA
  INO80 complex = complex of INO80C, TFPT, INO80, YY1, INO80B, ACTG1, INO80E, ACTR5, ACTL6A, MCRS1, RUVBL1, NFRKB, INO80D, ACTR8
References, PMID: 15811629, 21135142, 21388382, 14742321, 19109893, 12732143, 12944386, 15882621, 19609301, 20855601, 16223728, 10391953, 17882165
Next: step 3

Step 3. UV-DDB ubiquitinates XPC
XPC:RAD23:CETN2:Distorted dsDNA:UV-DDB + Ubiquitin => Ub:XPC:RAD23:CETN2:Distorted dsDNA:UV-DDB
Takes place in: nucleoplasm
Enzyme or catalyst: XPC:RAD23:CETN2:Distorted dsDNA:UV-DDB, ubiquitin protein ligase activity (active unit: UV-DDB) (EC 2.3.2.-)
Where:
  Ubiquitin = any of RPS27A(1-76) homologue A0A8I3NUE4, UBA52(1-76) homologue A0A8I3PFZ3, RPS27A(1-76), UBA52(1-76)
  Ub:XPC:RAD23:CETN2:Distorted dsDNA:UV-DDB = complex of UV-DDB, Ub:XPC:RAD23:CETN2, Distorted dsDNA
  Ub:XPC:RAD23:CETN2 = complex of RAD23, Ub:XPC, CETN2
  Ub:XPC = complex of Ubiquitin, Ub-XPC
  Ub-XPC: with ubiquitinylated lysine
References, PMID: 15882621, 22118460, 16678110, 16473935
Next: step 4

Step 4. PARP1 or PARP2 binds DDB2 at GG-NER site
Ub:XPC:RAD23:CETN2:Distorted dsDNA:UV-DDB + PARP1,PARP2 dimers => Ub:XPC:RAD23:CETN2:Distorted dsDNA:UV-DDB:PARP1,PARP2
Takes place in: nucleoplasm
Where:
  PARP1,PARP2 dimers = complex of 2 PARP1,PARP2
  PARP1,PARP2 = any of PARP1, PARP2
  Ub:XPC:RAD23:CETN2:Distorted dsDNA:UV-DDB:PARP1,PARP2 = complex of Ub:XPC:RAD23:CETN2:Distorted dsDNA:UV-DDB, PARP1,PARP2 dimers
References, PMID: 23045548, 23319653
Next: step 5

Step 5. PARP1 or PARP2 PARylates DDB2 and autoPARylates
NAD + Ub:XPC:RAD23:CETN2:Distorted dsDNA:UV-DDB:PARP1,PARP2 => NAM + Ub:XPC:RAD23:CETN2:Distorted dsDNA:PAR-UV-DDB:PAR-PARP1,PAR-PARP2
Takes place in: nucleoplasm
Where:
  NAM = nicotinamide
  Ub:XPC:RAD23:CETN2:Distorted dsDNA:PAR-UV-DDB:PAR-PARP1,PAR-PARP2 = complex of Ub:XPC:RAD23:CETN2:Distorted dsDNA:PAR-UV-DDB, PAR-PARP1,PAR-PARP2 dimers
  Ub:XPC:RAD23:CETN2:Distorted dsDNA:PAR-UV-DDB = complex of PAR-UV-DDB, Ub:XPC:RAD23:CETN2, Distorted dsDNA
  PAR-UV-DDB = complex of CUL4, RBX1, DDB1:PAR-DDB2
  DDB1:PAR-DDB2 = complex of DDB1, PAR-DDB2
  PAR-DDB2: with L-glutamyl-5-poly(ADP-ribose)
  PAR-PARP1,PAR-PARP2 dimers = complex of 2 PAR-PARP1,PAR-PARP2
  PAR-PARP1,PAR-PARP2 = any of PAR-PARP1, PAR-PARP2
  PAR-PARP1: with L-glutamyl-5-poly(ADP-ribose)
  PAR-PARP2: with L-glutamyl-5-poly(ADP-ribose)
References, PMID: 23045548, 23319653
Leads on, in another pathway, to: TFIIH binds GG-NER site to form a verification complex

Genes (37): A0A8I3NUE4, A0A8I3PFZ3, ACTG1, ACTL6A, ACTR5, ACTR8, CETN2, COPS2, COPS3, COPS5, COPS6, COPS7A, COPS7B, COPS8, CUL4A, CUL4B, DDB1, DDB2, GPS1, INO80, INO80B, INO80C, INO80D, INO80E, MCRS1, NFRKB, PARP1, PARP2, RAD23A, RAD23B, RBX1, RPS27A, RUVBL1, TFPT, UBA52, XPC, YY1

These steps make up the pathway: DNA Damage Recognition in GG-NER
Reactome R-CFA-5696394; GO: nucleotide-excision repair, DNA damage recognition (GO:0000715)

Parent pathway: Global Genome Nucleotide Excision Repair (GG-NER)

References, PMID: 15811629, 19609301, 21388382, 14742321, 12944386